Pathway: Arginine biosynthesis - Embiotoca jacksoni (black perch)
KEGG pathway eja00220
Organism: Embiotoca jacksoni (black perch) (Eukaryotes > Animals > Fishes > other Teleostei)
Genes are placed on KEGG's reference pathway by orthology. The organism may not use every step.
Class: Metabolism > Amino acid metabolism

[Urea cycle (module M00029, complete in this genome)]
Step 1: Ammonia => Carbamoyl phosphate. 2 ATP + Ammonia + CO2 + H2O <=> 2 ADP + Orthophosphate + Carbamoyl phosphate (R00149, EC 6.3.4.16). Catalysed by carbamoyl-phosphate synthase (ammonia): cps1 (138201249).
Step 2: Carbamoyl phosphate + L-Ornithine => L-Citrulline. Carbamoyl phosphate + L-Ornithine <=> Orthophosphate + L-Citrulline (R01398, EC 2.1.3.3). Catalysed by ornithine carbamoyltransferase: otc (138200710).
Step 3: L-Citrulline + L-Aspartate => N-(L-Arginino)succinate. ATP + L-Citrulline + L-Aspartate <=> AMP + Diphosphate + N-(L-Arginino)succinate (R01954, EC 6.3.4.5). Catalysed by argininosuccinate synthase: ass1 (138211777).
Step 4: N-(L-Arginino)succinate => L-Arginine + Fumarate. N-(L-Arginino)succinate <=> Fumarate + L-Arginine (R01086, EC 4.3.2.1). Catalysed by argininosuccinate lyase: asl (138196265).
Step 5: L-Arginine => L-Ornithine + Urea. L-Arginine + H2O <=> L-Ornithine + Urea (R00551, EC 3.5.3.1). Catalysed by arginase: arg1 (138204573), arg2 (138205041).

[Ornithine-ammonia cycle (module M00978, partly present)]
Step 1: Ammonia => L-Glutamine. ATP + L-Glutamate + Ammonia <=> ADP + Orthophosphate + L-Glutamine (R00253, EC 6.3.1.2). Catalysed by glutamine synthetase: glulb (138199052), 138202967, 138204229.
Step 2: L-Glutamine => Carbamoyl phosphate. 2 ATP + L-Glutamine + HCO3- + H2O <=> 2 ADP + Orthophosphate + L-Glutamate + Carbamoyl phosphate (R00575, EC 6.3.5.5). Catalysed by carbamoyl-phosphate synthase / aspartate carbamoyltransferase / dihydroorotase: cad (138212088).
Step 3: Carbamoyl phosphate => L-Citrulline. Reaction R01398 (otc), as in step 2 of module M00029.
Step 4: L-Citrulline => N-(L-Arginino)succinate. Reaction R01954 (ass1), as in step 3 of module M00029.
Step 5: N-(L-Arginino)succinate => L-Arginine. Reaction R01086 (asl), as in step 4 of module M00029.
Step 6: L-Arginine => CO2 + Ammonia. Reaction R13308. No gene is listed for this step.

[Further reactions]
- L-Glutamate => N-Acetyl-L-glutamate. Acetyl-CoA + L-Glutamate <=> CoA + N-Acetyl-L-glutamate (R00259, EC 2.3.1.1). Catalysed by N-acetylglutamate synthase: nags (138214241).
- N-Acetylornithine => L-Ornithine. N-Acetylornithine + H2O <=> Acetate + L-Ornithine (R00669, EC 3.5.1.14). Catalysed by aminoacylase: 138194733.
- L-Glutamate <=> Ammonia. L-Glutamate + NAD+ + H2O <=> 2-Oxoglutarate + Ammonia + NADH + H+ (R00243, EC 1.4.1.3). Catalysed by glutamate dehydrogenase (NAD(P)+): glud1b (138204804), glud1a (138215147).
- L-Glutamate <=> Ammonia. L-Glutamate + NADP+ + H2O <=> 2-Oxoglutarate + Ammonia + NADPH + H+ (R00248, EC 1.4.1.3). Catalysed by glutamate dehydrogenase (NAD(P)+): glud1b, glud1a.
- L-Arginine <=> L-Citrulline. 2 L-Arginine + 4 Oxygen + 3 NADPH + 3 H+ <=> 2 Nitric oxide + 2 L-Citrulline + 3 NADP+ + 4 H2O (R00557, EC 1.14.13.39). Catalysed by nitric-oxide synthase, brain: nos1 (138215798).
- L-Glutamine => Ammonia. L-Glutamine + H2O <=> L-Glutamate + Ammonia (R00256, EC 3.5.1.2, 6.3.5.5). Catalysed by glutaminase: 138193007, gls2b (138197220), glsb (138201420), glsa (138206929); carbamoyl-phosphate synthase / aspartate carbamoyltransferase / dihydroorotase: cad.
- 2-Oxoglutarate => L-Glutamate. L-Alanine + 2-Oxoglutarate <=> Pyruvate + L-Glutamate (R00258, EC 2.6.1.2). Catalysed by alanine transaminase: 138199475, 138200347, 138203008, gpt (138203078).
- 2-Oxoglutarate => L-Glutamate. L-Aspartate + 2-Oxoglutarate <=> Oxaloacetate + L-Glutamate (R00355, EC 2.6.1.1). Catalysed by aspartate aminotransferase, cytoplasmic: got1l1 (138191902), got1 (138195366), 138208897; aspartate aminotransferase, mitochondrial: got2b (138212954).

[Modules complete in this genome]
- Urea cycle (M00029)
- Arginine biosynthesis, ornithine => arginine (M00844)
